L-phenylalanine biosynthesis in Eoetvoesiella caeni

Class: Amino-acid biosynthesis. Proteins placed by automatic annotation (unreviewed entries).

Sub-pathway: phenylpyruvate from prephenate
Step 1 of 1: prephenate dehydratase (EC 4.2.1.51); chorismate mutase (EC 5.4.99.5). Genes: DFR37_101383 (A0A366HMS2)
  prephenate + H(+) = 3-phenylpyruvate + CO2 + H2O [RHEA:21648]
  chorismate = prephenate [RHEA:13897]
